A KEGG organism pathway
Organism: Amycolatopsis sp. YIM 10 (Prokaryotes > Bacteria > Actinomycetota > Amycolatopsis)
Genes are placed on KEGG's reference pathway by orthology. The organism may not use every step.

Genes:
  pdg (YIM_02215): Ultraviolet N-glycosylase/AP lyase [K10773; EC 3.2.2.-, 4.2.99.18]
  ung (YIM_10245): Uracil-DNA glycosylase [K03648; EC 3.2.2.27]
  mutY (YIM_02755): A/G-specific adenine glycosylase [K03575; EC 3.2.2.31]
  YIM_31440: 3-methyladenine DNA glycosylase [K03652; EC 3.2.2.21]
  fpg1 (YIM_00660): putative formamidopyrimidine-DNA glycosylase-like protein [K10563; EC 3.2.2.23, 4.2.99.18]
  fpg2 (YIM_11040): Formamidopyrimidine-DNA glycosylase 1 [K10563; EC 3.2.2.23, 4.2.99.18]
  nei1 (YIM_35715): Endonuclease 8 [K05522; EC 3.2.2.-, 4.2.99.18]
  nei2 (YIM_39015): Endonuclease 8 1 [K05522; EC 3.2.2.-, 4.2.99.18]
  YIM_47790: hypothetical protein [K01247; EC 3.2.2.21]
  alkA2 (YIM_08970): DNA-3-methyladenine glycosylase [K01247; EC 3.2.2.21]
  alkA1 (YIM_05305): DNA-3-methyladenine glycosylase 2 [K13529; EC 3.2.2.21]
  adaA (YIM_18435): Bifunctional transcriptional activator/DNA repair enzyme AdaA [K13529; EC 3.2.2.21]
  tag (YIM_42440): DNA-3-methyladenine glycosylase 1 [K01246; EC 3.2.2.20]
  mug (YIM_47140): G/U mismatch-specific DNA glycosylase [K03649; EC 3.2.2.28]
  YIM_04890: Uracil DNA glycosylase superfamily protein [K21929; EC 3.2.2.27]
  YIM_14910: Uracil DNA glycosylase superfamily protein [K21929; EC 3.2.2.27]
  exoA (YIM_43440): Exodeoxyribonuclease [K01142; EC 3.1.11.2]
  xthA (YIM_17945): Exodeoxyribonuclease III [K01142; EC 3.1.11.2]
  end (YIM_47895): putative endonuclease 4 [K01151; EC 3.1.21.2]
  polA3 (YIM_32060): DNA polymerase I [K02335; EC 2.7.7.7]
  ligA1 (YIM_09575): DNA ligase [K01972; EC 6.5.1.2]
  ligA2 (YIM_21010): DNA ligase [K01972; EC 6.5.1.2]

Name of this pathway: Base excision repair - Amycolatopsis sp. YIM 10
KEGG pathway amyy03410
Class: Genetic Information Processing > Replication and repair
